Pathway: Flagellar assembly - Endosymbiont of unidentified scaly snail isolate Monju
KEGG pathway enm02040
Organism: Endosymbiont of unidentified scaly snail isolate Monju (Prokaryotes > Bacteria > other Gammaproteobacteria > unclassified Gammaproteobacteria)
Derived from the reference map by orthology, which does not show that the pathway is active here.
Class: Cellular Processes > Cell motility

Genes
- fliE (EBS_1018): flagellar hook-basal body complex protein FliE [K02408]
- fliF (EBS_1019): flagellar M-ring protein FliF [K02409]
- fliG (EBS_1020): flagellar motor switch protein FliG [K02410]
- fliH (EBS_1021): flagellar assembly protein FliH [K02411]
- fliI (EBS_1022): flagellum-specific ATP synthase [K02412; EC 7.4.2.8]
- fliJ (EBS_1023): flagellar FliJ protein [K02413]
- filL (EBS_1165): flagellar FliL protein [K02415]
- fliL (EBS_1735): flagellar FliL protein [K02415]
- fliM (EBS_1734): flagellar motor switch protein FliM [K02416]
- fliN (EBS_1733): flagellar motor switch protein FliN/FliY [K02417]
- fliO (EBS_1732): flagellar protein FliO [K02418]
- fliP (EBS_1731): flagellar biosynthetic protein FliP [K02419]
- fliQ (EBS_1730): flagellar biosynthetic protein FliQ [K02420]
- fliR (EBS_1729): flagellar biosynthetic protein FliR [K02421]
- flhA (EBS_1727): flagellar biosynthesis protein FlhA [K02400]
- EBS_1728: flagellar biosynthetic protein FlhB [K02401]
- flgA (EBS_0598): flagella basal body P-ring formation protein FlgA [K02386]
- flgB (EBS_0601): flagellar basal-body rod protein FlgB [K02387]
- flgC (EBS_0602): flagellar basal-body rod protein FlgC [K02388]
- flgD (EBS_0603): flagellar basal-body rod modification protein FlgD [K02389]
- flgE (EBS_0604): flagellar hook protein FlgE [K02390]
- flgF (EBS_0605): flagellar basal-body rod protein FlgF [K02391]
- flgG (EBS_0607): flagellar basal-body rod protein FlgG [K02392]
- flgH (EBS_0608): flagellar L-ring protein precursor FlgH [K02393]
- flgI (EBS_0609): flagellar P-ring protein precursor FlgI [K02394]
- flgKL (EBS_0611): fused protein of flagellar hook-associated protein 1 FlgK and flagellar hook-associated protein 3 FlgL [K02396]
- fliD (EBS_1855): flagellar hook-associated protein 2 [K02407]
- fliS (EBS_1854): flagellar protein FliS [K02422]
- EBS_1676: flagellar motor protein MotA [K02556]
- EBS_1719: chemotaxis protein MotA [K02556]
- EBS_1675: flagellar motor protein MotB [K02557]
- EBS_1718: chemotaxis protein MotB [K02557]
- flgM (EBS_0597): negative regulator of flagellin synthesis FlgM [K02398]
- EBS_0596: FlgN family protein [K02399]
- rpoD (EBS_0531): RNA polymerase primary sigma factor [K03086]
- flrA (EBS_1015): sigma-54 specific transcriptional regulator, flagellar regulatory protein A [K10941]
- rpoN (EBS_2237): RNA polymerase sigma-54 factor [K03092]
- fliA (EBS_1724): RNA polymerase sigma factor for flagellar operon FliA [K02405]
